Phenylalanine biosynthesis I

Organism: Helianthus annuus
Source: Plant Reactome R-HAN-1119389; GO: obsolete L-phenylalanine biosynthetic process from chorismate via phenylpyruvate (GO:0033585)

Inferred computationally, by protein orthology, from the curated rice pathway; names of forms and residue numbers follow that pathway's proteins.

Part of: Amino acid biosynthesis

Steps in order:

Step 1. chorismate mutase
CRSM [plastid stroma] → prephenate [cytosol]
Enzyme or catalyst: Homologues of chorismate mutase (LOC_OS01G55870.1) [cytosol], chorismate mutase activity (EC 5.4.99.5)
Where:
  CRSM = chorismic acid
  prephenate = prephenic acid
  Homologues of chorismate mutase (LOC_OS01G55870.1) = any of LOC110868707, LOC110903898, LOC110912348, LOC110879105
Next: step 2

Step 2. prephenate dehydratase
prephenate → phenylpyruvate + H2O + CO2
Compartment: cytosol
Enzyme or catalyst: Homologues of P-protein (LOC_OS07G49390.1), prephenate dehydratase activity (EC 4.2.1.51)
Where:
  phenylpyruvate = keto-phenylpyruvic acid
  Homologues of P-protein (LOC_OS07G49390.1) = any of LOC110913020, LOC110908382
Next: step 3

Step 3. aromatic amino acid transferase
phenylpyruvate + L-Glu → L-Phe + 2OG
Compartment: cytosol
Enzyme or catalyst: Homologues of aminotransferase / tyrosine transaminase, aromatic-amino-acid:2-oxoglutarate transaminase activity (EC 2.6.1.57)
Where:
  L-Glu = L-glutamate(1-)
  L-Phe = L-phenylalanine zwitterion
  2OG = 2-oxoglutarate(2-)
  Homologues of aminotransferase / tyrosine transaminase = any of LOC110922109, LOC110922226, LOC110885705, LOC110925732, LOC110897482, LOC110921222
Leads on, in another pathway, to: Phenylalanine ammonia-lyase (in Phenylpropanoid biosynthesis, initial reactions)

Members (12): LOC110868707, LOC110879105, LOC110885705, LOC110897482, LOC110903898, LOC110908382, LOC110912348, LOC110913020, LOC110921222, LOC110922109, LOC110922226, LOC110925732